Organism: Zygosaccharomyces bailii CLIB 213. Proteins placed by automatic annotation (unreviewed entries).

Sub-pathway: L-threonine from L-aspartate
Step 2 of 5: aspartate-semialdehyde dehydrogenase (EC 1.2.1.11). Genes: BN860_11980g (A0A8J2T735)
  L-aspartate 4-semialdehyde + phosphate + NADP(+) = 4-phospho-L-aspartate + NADPH + H(+) [RHEA:24284]
Step 3 of 5: homoserine dehydrogenase (EC 1.1.1.3). Genes: BN860_04104g (A0A8J2TAG7)
  L-homoserine + NADP(+) = L-aspartate 4-semialdehyde + NADPH + H(+) [RHEA:15761]
Step 4 of 5: homoserine kinase (EC 2.7.1.39). Genes: BN860_10440g (A0A8J2T5U6)
  L-homoserine + ATP = O-phospho-L-homoserine + ADP + H(+) [RHEA:13985]
Step 5 of 5: threonine synthase (EC 4.2.3.1). Genes: BN860_00496g (A0A8J2TA17)
  O-phospho-L-homoserine + H2O = L-threonine + phosphate [RHEA:10840]

Pathway: L-threonine biosynthesis (amino-acid biosynthesis) in Zygosaccharomyces bailii CLIB 213.
